Organism: Zea mays
Source: MapMan bin assignment (PLAZA 5.0)

Adenosine deamination (3):
LOC100285719, LOC100193265, Zm00001eb088860

Histidine-tRNA maturation (1):
LOC103630654

TRNA-derived fragment biogenesis (4):
LOC100126898, LOC100192110, LOC100192701, LOC100284088

N6-threonylcarbamoylation (20):
LOC100191276, LOC100193421, LOC100273984, LOC100276896, LOC100280033, LOC100280192, LOC100282574, LOC100382753, LOC103634881, LOC103638062, LOC111589224, Zm00001eb007550, Zm00001eb031460, Zm00001eb059340, Zm00001eb121330, Zm00001eb191860, Zm00001eb336440, Zm00001eb398700, Zm00001eb432290, Zm00001eb442100

Pseudouridylation (18):
LOC100191435, LOC100193157, LOC100193161, LOC100193430, LOC100217116, LOC100217137, LOC100272393, LOC100272459, LOC100272613, LOC100279238, LOC100280058, LOC100280567, LOC100283773, LOC100284263, LOC100285271, LOC100381582, Zm00001eb054900, Zm00001eb281050

Dihydrouridylation (4):
- LOC100273106 (uncharacterized LOC100273106)
- LOC100274382 (FMN-linked oxidoreductase superfamily protein)
- LOC100193915 (uncharacterized LOC100193915)
- LOC100279244 (uncharacterized LOC100279244)

Thiolation (7):
LOC100191959, LOC103638013, LOC100193637, LOC100280109, LOC100275494, LOC100279201, LOC100272428

Methylthiolation (1):
LOC100191823

TRNA methylation (28):
LOC100217212, LOC100272349, LOC100272508, LOC100272611, LOC100273070, LOC100273802, LOC100274276, LOC100274674, LOC100275038, LOC100275594, LOC100278565, LOC100280406, LOC100280508, LOC100285845, LOC100382564, LOC100383580, LOC103627749, LOC103639610, LOC103641217, LOC103641349, LOC103641439, LOC103645932, LOC103646885, LOC103650815, Zm00001eb132260,
Zm00001eb168490, Zm00001eb264500, Zm00001eb363800

MRNA methylation (30):
LOC100191952 LOC100192484 LOC100193454 LOC100193484 LOC100193941 LOC100194033 LOC100274006 LOC100274384 LOC100274553 LOC100281191 LOC100281493 LOC100281658 LOC100285206 LOC100381631 LOC100382461 LOC100382589 LOC100382673 LOC100383052 LOC100383150 LOC100383436 LOC100383598 LOC100502368 LOC103635534 LOC103638106 LOC103651353
LOC109942023 LOC109942741 Zm00001eb067780 Zm00001eb117310 Zm00001eb390780

Acetylation (2):
LOC100282152, LOC109941429

MapMan bin: RNA processing > RNA modification
Identifier: 16.5
Parent bin: RNA processing
Child terms with annotated genes: RNA processing > RNA modification > adenosine deamination (3); RNA processing > RNA modification > histidine-tRNA maturation (1); RNA processing > RNA modification > tRNA-derived fragment biogenesis (4); RNA processing > RNA modification > N6-threonylcarbamoylation (20); RNA processing > RNA modification > pseudouridylation (18); RNA processing > RNA modification > dihydrouridylation (4); RNA processing > RNA modification > thiolation (7); RNA processing > RNA modification > methylthiolation (1); RNA processing > RNA modification > tRNA methylation (28); RNA processing > RNA modification > mRNA methylation (30); RNA processing > RNA modification > acetylation (2)
